Pentose phosphate pathway in Lonepinella koalarum

Class: Carbohydrate degradation. Proteins placed by automatic annotation (unreviewed entries).

Sub-pathway: D-ribose 5-phosphate from D-ribulose 5-phosphate (non-oxidative stage)
Step 1 of 1: ribose-5-phosphate isomerase (EC 5.3.1.6). Genes: rpiA (EV692_1600, A0A4R1KWT1)
  aldehydo-D-ribose 5-phosphate = D-ribulose 5-phosphate [RHEA:14657]

Sub-pathway: D-glyceraldehyde 3-phosphate and beta-D-fructose 6-phosphate from D-ribose 5-phosphate and D-xylulose 5-phosphate (non-oxidative stage)
Step 2 of 3: transaldolase (EC 2.2.1.2). Genes: tal (EV692_0178, A0A4R1L2J4)
  D-sedoheptulose 7-phosphate + D-glyceraldehyde 3-phosphate = D-erythrose 4-phosphate + beta-D-fructose 6-phosphate [RHEA:17053]

Sub-pathway: D-ribulose 5-phosphate from D-glucose 6-phosphate (oxidative stage)
Step 1 of 3: glucose-6-phosphate dehydrogenase (NADP(+)) (EC 1.1.1.49); glucose-6-phosphate dehydrogenase [NAD(P)(+)] (EC 1.1.1.363). Genes: zwf (EV692_2189, A0A4R1KPX8)
  D-glucose 6-phosphate + NADP(+) = 6-phospho-D-glucono-1,5-lactone + NADPH + H(+) [RHEA:15841]
Step 2 of 3: 6-phosphogluconolactonase (EC 3.1.1.31). Genes: pgl (EV692_2188, A0A4R1KRC3)
  6-phospho-D-glucono-1,5-lactone + H2O = 6-phospho-D-gluconate + H(+) [RHEA:12556]
Step 3 of 3: phosphogluconate dehydrogenase (NADP(+)-dependent, decarboxylating) (EC 1.1.1.44). Genes: EV692_2185 (A0A4R1KRC9)
  6-phospho-D-gluconate + NADP(+) = D-ribulose 5-phosphate + CO2 + NADPH [RHEA:10116]
